Organism: Brachypodium distachyon
Source: BrachypodiumCyc table of 20230103 (computationally predicted pathway/genome database)

Reaction steps:
1. sucrose + H2O => β-D-fructofuranose + D-glucopyranose (EC 3.2.1.26, 3.2.1.48)
   enzyme: sucrose α-glucosidase, encoded by Bradi3g02556
2. D-glucopyranose + ATP => D-glucopyranose 6-phosphate + ADP + H+ (EC 2.7.1.1, 2.7.1.2)
   enzyme: glucokinase, encoded by Bradi2g05670, Bradi2g48547
3. α-D-glucose 6-phosphate <=> β-D-fructofuranose 6-phosphate (EC 5.3.1.9)
   enzyme: glucose-6-phosphate isomerase, encoded by Bradi2g37400, Bradi4g32530
4. β-D-fructofuranose + ATP => H+ + β-D-fructofuranose 6-phosphate + ADP (EC 2.7.1.4)
   enzyme: fructokinase, encoded by Bradi1g15010, Bradi1g45030, Bradi2g55077, Bradi2g57500, Bradi3g13600
   follows step 1

Genes (10): Bradi3g02556, Bradi2g05670, Bradi2g48547, Bradi2g37400, Bradi4g32530, Bradi1g15010, Bradi1g45030, Bradi2g55077, Bradi2g57500, Bradi3g13600

This is the pathway sucrose degradation III (sucrose invertase)

Identifier: PWY-621
Synonyms: sucrose mobilization
Pathway class: Sucrose Degradation
Evidence in the reference record: computational

Summary (from the reference record of this pathway):
In plants, sucrose is cleaved by either invertase or sucrose synthase. Invertase activity is found in the cytoplasm, vacuole, and apoplast, whereas sucrose cleavage by sucrose synthase is only found in the cytoplasm. Hexoses derived from sucrose degradation are used to meet the energy and substrate requirements for plant growth or are used in the synthesis of fructans, starch, and cellulose.
